Staphylococcus nepalensis Ga2-3

Carbohydrate-active enzymes of this genome, by CAZy family (locus or protein name [GenBank protein]).
Taxonomy ID: 214473
Lineage: cellular organisms; Bacteria; Bacillati; Bacillota; Bacilli; Caryophanales; Staphylococcaceae; Staphylococcus
Glycoside Hydrolases (GH) in 24 proteins; GlycosylTransferases (GT) in 21 proteins; Carbohydrate Esterases (CE) in 2 proteins; Carbohydrate-Binding Modules (CBM) in 4 proteins

GH1 (3): WKW47_02120 [XVK98782.1]; WKW47_01945 [XVK98749.1]; WKW47_02125 [XVK98783.1]
GH2 (2): WKW47_04085 (UidA) [XVK99146.1]; WKW47_02170 [XVK98792.1]
GH3 (1): WKW47_04090 [XVK99147.1]
GH13 (2): WKW47_08850 [XVK97448.1]; WKW47_00065 (TreC) [XVK99641.1]
GH25 (1): WKW47_00565 [XVK99648.1]
GH32 (1): WKW47_06285 [XVK99535.1]
GH73 (4): WKW47_07540 [XVK97219.1]; WKW47_11625 [XVK97942.1]; WKW47_05045 [XVK99323.1]; WKW47_01810 [XVK98725.1]
GH120 (1): WKW47_02585 [XVK98870.1]
GH170 (2): WKW47_05000 [XVK99314.1]; WKW47_02010 [XVK98762.1]
GHnc (7): WKW47_02320 [XVK98822.1]; WKW47_07365 [XVK97187.1]; WKW47_06020 [XVK99490.1]; WKW47_04385 [XVK99202.1]; WKW47_02310 [XVK98820.1]; WKW47_02330 [XVK98824.1]; WKW47_09805 [XVK97616.1]
GT1 (1): WKW47_01335 [XVK98643.1]
GT2 (3): WKW47_02815 [XVK98914.1]; WKW47_13275 [XVK98235.1]; WKW47_01875 [XVK98737.1]
GT4 (6): WKW47_13855 [XVK98342.1]; WKW47_02245 (GtfA) [XVK98807.1]; WKW47_02100 [XVK98778.1]; WKW47_09050 (BshA) [XVK97485.1]; WKW47_02095 [XVK98777.1]; WKW47_04705 [XVK99261.1]
GT8 (1): WKW47_02250 (GtfB) [XVK98808.1]
GT26 (1): WKW47_13295 (TarA) [XVK98239.1]
GT28 (2): WKW47_11760 [XVK97966.1]; WKW47_09225 [XVK97511.1]
GT51 (3): WKW47_09090 [XVK97491.1]; WKW47_07745 [XVK97253.1]; WKW47_06650 (SgtB) [XVK99605.1]
GT119 (4): WKW47_00140 [XVK98426.1]; WKW47_00820 [XVK98549.1]; WKW47_02810 [XVK98913.1]; WKW47_11320 [XVK97889.1]
CE9 (1): WKW47_12955 (NagA) [XVK98178.1]
CEnc (1): WKW47_13845 [XVK98340.1]
CBM50 (1): WKW47_08950 (EbpS) [XVK97468.1]
CBM50+CBM50 (2): WKW47_13155 [XVK98213.1]; WKW47_12675 [XVK98132.1]
CBM50+CBM50+CBM50 (1): WKW47_00160 [XVK99643.1]